Pathway: Nicotinate and nicotinamide metabolism - Endomicrobium proavitum
KEGG pathway epo00760
Organism: Endomicrobium proavitum (Prokaryotes > Bacteria > Elusimicrobiota > Endomicrobium)
Derived from the reference map by orthology, which does not show that the pathway is active here.
Class: Metabolism > Metabolism of cofactors and vitamins

NAD biosynthesis, aspartate => quinolinate => NAD (module M00115, complete in this genome)
1. L-Aspartate => Iminoaspartate. L-Aspartate + Oxygen <=> Iminoaspartate + Hydrogen peroxide (R00481, EC 1.4.3.16). Catalysed by L-aspartate oxidase: nadB (Epro_0748).
2. Iminoaspartate => Quinolinate. Quinolinate + 2 H2O + Orthophosphate <=> Iminoaspartate + Glycerone phosphate (R04292, EC 2.5.1.72). Catalysed by quinolinate synthase: nadA (Epro_1024).
3. Quinolinate => Nicotinate D-ribonucleotide. Nicotinate D-ribonucleotide + Diphosphate + CO2 <=> Quinolinate + 5-Phospho-alpha-D-ribose 1-diphosphate (R03348, EC 2.4.2.19). Catalysed by nicotinate-nucleotide pyrophosphorylase (carboxylating): nadC (Epro_0536).
4. Nicotinate D-ribonucleotide <=> Deamino-NAD+. ATP + Nicotinate D-ribonucleotide <=> Diphosphate + Deamino-NAD+ (R03005, EC 2.7.7.18). Catalysed by nicotinate-nucleotide adenylyltransferase: nadD (Epro_1002).
5. Deamino-NAD+ => NAD+. ATP + Deamino-NAD+ + L-Glutamine + H2O <=> AMP + Diphosphate + NAD+ + L-Glutamate (R00257, EC 6.3.5.1). Catalysed by NAD+ synthase (glutamine-hydrolysing): nadE (Epro_1053).

Further reactions
* Nicotinate D-ribonucleotide => Nicotinate D-ribonucleoside. Nicotinate D-ribonucleotide + H2O <=> Nicotinate D-ribonucleoside + Orthophosphate (R03346, EC 3.1.3.5). Catalysed by 5'/3'-nucleotidase: surE (Epro_0302).
* Nicotinate D-ribonucleoside <=> Nicotinate. Nicotinate D-ribonucleoside + Orthophosphate <=> Nicotinate + alpha-D-Ribose 1-phosphate + H+ (R02295, EC 2.4.2.1). Catalysed by purine-nucleoside phosphorylase: punA (Epro_0257).
* Nicotinamide D-ribonucleotide <=> NAD+. ATP + Nicotinamide D-ribonucleotide <=> Diphosphate + NAD+ (R00137, EC 2.7.7.18). Catalysed by nicotinate-nucleotide adenylyltransferase: nadD.
* NAD+ => NADP+. ATP + NAD+ <=> ADP + NADP+ (R00104, EC 2.7.1.23). Catalysed by NAD+ kinase: ppnK (Epro_0051).
* Nicotinamide D-ribonucleotide => Nicotinamide-beta-riboside. Nicotinamide D-ribonucleotide + H2O <=> Nicotinamide-beta-riboside + Orthophosphate (R02323, EC 3.1.3.5). Catalysed by 5'/3'-nucleotidase: surE.
* Nicotinamide-beta-riboside <=> Nicotinamide. Nicotinamide-beta-riboside + Orthophosphate <=> Nicotinamide + alpha-D-Ribose 1-phosphate (R02294, EC 2.4.2.1). Catalysed by purine-nucleoside phosphorylase: punA.

Modules complete in this genome
* NAD biosynthesis, aspartate => quinolinate => NAD (M00115)
